MapMan bin: Redox homeostasis > tocopherol biosynthesis > gamma-tocopherol methyltransferase (VTE4/TMT)
Species: Triticum dicoccoides
Database: MapMan bin assignment (PLAZA 5.0)
Identifier: 10.6.6
Parent bin: Redox homeostasis > tocopherol biosynthesis

Genes assigned to this bin (2):
- LOC119323408 (probable tocopherol O-methyltransferase, chloroplastic)
- TRIDC6AG041410
